One subsystem of EMBL GEMs Cellulophaga fucicola DSM 24786, a genome-scale metabolic model of Cellulophaga fucicola DSM 24786: 4 reactions and 4 genes.
The model file names no subsystems; reactions are grouped by the subsystem or pathway that their identifiers have in BiGG, VMH, KEGG or MetaCyc, so a group may be only a fragment of its pathway.

1. L-alanine dehydrogenase, EC 1.4.1.1
   L-Alanine + H2O + Nicotinamide adenine dinucleotide => H+ + Nicotinamide adenine dinucleotide - reduced + Ammonium + Pyruvate  (cytosol)
   Genes: WP_072302372.1 or WP_072304320.1

2. PUTA3, EC 1.2.1.88
   L-Glutamate 5-semialdehyde + H2O + Nicotinamide adenine dinucleotide => L-Glutamate + 2 H+ + Nicotinamide adenine dinucleotide - reduced  (cytosol)
   Genes: WP_072302279.1

3. Ornithine transacetylase, EC 2.3.1.35
   N2-Acetyl-L-ornithine + L-Glutamate <=> N-Acetyl-L-glutamate + Ornithine  (cytosol)
   Genes: WP_072302890.1

4. Phosphoserine:homoserine phosphotransferase
   L-Homoserine + O-Phospho-L-serine => O-Phospho-L-homoserine + L-Serine  (cytosol)

Genes: WP_072302372.1, WP_072304320.1, WP_072302890.1, WP_072302279.1

Subsystem: Amino Acid Metabolism